A KEGG organism pathway
Organism: Paracoccus ferrooxidans (Prokaryotes > Bacteria > Alphaproteobacteria > Paracoccus)
Genes are placed on KEGG's reference pathway by orthology. The organism may not use every step.

Reaction sequence 1
1. L-Aspartate => Iminoaspartate. L-Aspartate + Oxygen <=> Iminoaspartate + Hydrogen peroxide (R00481, EC 1.4.3.16). Catalysed by L-aspartate oxidase: E3U26_23120.
2. Iminoaspartate => Quinolinate. Quinolinate + 2 H2O + Orthophosphate <=> Iminoaspartate + Glycerone phosphate (R04292, EC 2.5.1.72). Catalysed by quinolinate synthase: nadA (E3U26_23125).
3. Quinolinate => Nicotinate D-ribonucleotide. Nicotinate D-ribonucleotide + Diphosphate + CO2 <=> Quinolinate + 5-Phospho-alpha-D-ribose 1-diphosphate (R03348, EC 2.4.2.19). Catalysed by nicotinate-nucleotide pyrophosphorylase (carboxylating): nadC (E3U26_23115).
4. Nicotinate D-ribonucleotide <=> Deamino-NAD+. ATP + Nicotinate D-ribonucleotide <=> Diphosphate + Deamino-NAD+ (R03005, EC 2.7.7.18). Catalysed by nicotinate-nucleotide adenylyltransferase: E3U26_03125.
5. Deamino-NAD+ => NAD+. ATP + Deamino-NAD+ + Ammonia <=> AMP + Diphosphate + NAD+ (R00189, EC 6.3.1.5). Catalysed by NAD+ synthase: E3U26_04795.

Further reactions
- Maleamate => Maleic acid. Maleic acid + Ammonia <=> Maleamate + H2O (R03540, EC 3.5.1.107). Catalysed by maleamate amidohydrolase: E3U26_13815.
- Maleic acid <=> Fumarate (R01087, EC 5.2.1.1). Catalysed by maleate isomerase: E3U26_07255.
- Succinate semialdehyde => Succinate. Succinate semialdehyde + NAD+ + H2O <=> Succinate + NADH + H+ (R00713, EC 1.2.1.16). Catalysed by succinate-semialdehyde dehydrogenase / glutarate-semialdehyde dehydrogenase: E3U26_05655, E3U26_14250, E3U26_21065, E3U26_23030.
- Succinate semialdehyde => Succinate. Succinate semialdehyde + NADP+ + H2O <=> Succinate + NADPH + H+ (R00714, EC 1.2.1.16, 1.2.1.79). Catalysed by succinate-semialdehyde dehydrogenase / glutarate-semialdehyde dehydrogenase: E3U26_05655, E3U26_14250, E3U26_21065, E3U26_23030.
- Nicotinate D-ribonucleotide <=> Nicotinate. Nicotinate D-ribonucleotide + Diphosphate + ADP + Orthophosphate <=> Nicotinate + 5-Phospho-alpha-D-ribose 1-diphosphate + ATP + H2O + H+ (R01724, EC 6.3.4.21). Catalysed by nicotinate phosphoribosyltransferase: pncB (E3U26_04800).
- Nicotinate D-ribonucleotide => Nicotinate D-ribonucleoside. Nicotinate D-ribonucleotide + H2O <=> Nicotinate D-ribonucleoside + Orthophosphate (R03346, EC 3.1.3.5). Catalysed by 5'/3'-nucleotidase: surE (E3U26_08815); 5'-nucleotidase / UDP-sugar diphosphatase: E3U26_17755.
- Nicotinate D-ribonucleoside <=> Nicotinate. Nicotinate D-ribonucleoside + Orthophosphate <=> Nicotinate + alpha-D-Ribose 1-phosphate + H+ (R02295, EC 2.4.2.1). Catalysed by purine-nucleoside phosphorylase: E3U26_10240.
- Deamino-NAD+ => Nicotinate D-ribonucleotide. Deamino-NAD+ + H2O <=> AMP + Nicotinate D-ribonucleotide (R03004, EC 3.6.1.9). Catalysed by nucleoside triphosphate diphosphatase: mazG (E3U26_02975).
- Nicotinamide => Nicotinate. Nicotinamide + H2O <=> Nicotinate + Ammonia (R01268, EC 3.5.1.19). Catalysed by nicotinamidase/pyrazinamidase: pncA (E3U26_04805).
- NAD+ => Nicotinamide D-ribonucleotide. NAD+ + H2O <=> AMP + Nicotinamide D-ribonucleotide (R00103, EC 3.6.1.9). Catalysed by nucleoside triphosphate diphosphatase: mazG.
- Nicotinamide D-ribonucleotide <=> NAD+. ATP + Nicotinamide D-ribonucleotide <=> Diphosphate + NAD+ (R00137, EC 2.7.7.18). Catalysed by nicotinate-nucleotide adenylyltransferase: E3U26_03125.
- NAD+ => NADP+. ATP + NAD+ <=> ADP + NADP+ (R00104, EC 2.7.1.23). Catalysed by NAD+ kinase: E3U26_17030.
- NAD+ => Nicotinamide. NAD+ + Histone N6-acetyl-L-lysine + H2O <=> Nicotinamide + Histone-L-lysine + O-Acetyl-ADP-ribose + H+ (R10633, EC 2.3.1.286). Catalysed by NAD-dependent protein deacetylase/lipoamidase: E3U26_23065.
- NAD+ => Nicotinamide. NAD+ + Protein N6-acetyl-L-lysine + H2O <=> Nicotinamide + Protein lysine + O-Acetyl-ADP-ribose + H+ (R10634, EC 2.3.1.286). Catalysed by NAD-dependent protein deacetylase/lipoamidase: E3U26_23065.
- NAD+ <=> NADP+. NADPH + NAD+ + H+ <=> NADP+ + NADH + H+ (R13176, EC 7.1.1.1). Catalysed by proton-translocating NAD(P)+ transhydrogenase subunit alpha: E3U26_04495, E3U26_14790, E3U26_21690; proton-translocating NAD(P)+ transhydrogenase subunit beta: E3U26_04500, E3U26_14795, E3U26_21685.
- Nicotinamide D-ribonucleotide => Nicotinate D-ribonucleotide. Nicotinamide D-ribonucleotide + H2O <=> Nicotinate D-ribonucleotide + Ammonia (R02322, EC 3.5.1.42). Catalysed by nicotinamide-nucleotide amidase: E3U26_02285.
- Nicotinamide D-ribonucleotide => Nicotinamide-beta-riboside. Nicotinamide D-ribonucleotide + H2O <=> Nicotinamide-beta-riboside + Orthophosphate (R02323, EC 3.1.3.5). Catalysed by 5'/3'-nucleotidase: surE; 5'-nucleotidase / UDP-sugar diphosphatase: E3U26_17755.
- Nicotinamide-beta-riboside <=> Nicotinamide. Nicotinamide-beta-riboside + Orthophosphate <=> Nicotinamide + alpha-D-Ribose 1-phosphate (R02294, EC 2.4.2.1). Catalysed by purine-nucleoside phosphorylase: E3U26_10240.

Name of this pathway: Nicotinate and nicotinamide metabolism - Paracoccus ferrooxidans
KEGG pathway pfeo00760
Class: Metabolism > Metabolism of cofactors and vitamins

Modules complete in this genome
- NAD biosynthesis, aspartate => quinolinate => NAD (M00115)
